Organism: Methanococcus voltae A3. Proteins placed by automatic annotation (unreviewed entries).

Sub-pathway: D-glyceraldehyde 3-phosphate and glycerone phosphate from D-glucose
Step 2 of 4: glucose-6-phosphate isomerase (EC 5.3.1.9). Genes: pgi (Mvol_0051, D7DRF1)
  alpha-D-glucose 6-phosphate = beta-D-fructose 6-phosphate [RHEA:11816]

Sub-pathway: D-glyceraldehyde 3-phosphate from glycerone phosphate
Step 1 of 1: triose-phosphate isomerase (EC 5.3.1.1). Genes: tpiA (Mvol_0366, D7DSB6)
  D-glyceraldehyde 3-phosphate = dihydroxyacetone phosphate [RHEA:18585]

Sub-pathway: pyruvate from D-glyceraldehyde 3-phosphate
Step 1 of 5: glyceraldehyde-3-phosphate dehydrogenase (phosphorylating) (EC 1.2.1.12); glyceraldehyde-3-phosphate dehydrogenase (NAD(P)(+)) (phosphorylating) (EC 1.2.1.59). Genes: gap (Mvol_1211, D7DUQ8)
  D-glyceraldehyde 3-phosphate + phosphate + NAD(+) = (2R)-3-phospho-glyceroyl phosphate + NADH + H(+) [RHEA:10300]
  D-glyceraldehyde 3-phosphate + phosphate + NADP(+) = (2R)-3-phospho-glyceroyl phosphate + NADPH + H(+) [RHEA:10296]
Step 2 of 5: phosphoglycerate kinase (EC 2.7.2.3). Genes: pgk (Mvol_1101, D7DUE8)
  (2R)-3-phosphoglycerate + ATP = (2R)-3-phospho-glyceroyl phosphate + ADP [RHEA:14801]
Step 3 of 5: phosphoglycerate mutase (2,3-diphosphoglycerate-dependent) (EC 5.4.2.11); phosphoglycerate mutase (2,3-diphosphoglycerate-independent) (EC 5.4.2.12). Genes: apgM (Mvol_1483, D7DQL1)
  (2R)-2-phosphoglycerate = (2R)-3-phosphoglycerate [RHEA:15901]
Step 4 of 5: phosphopyruvate hydratase (EC 4.2.1.11). Genes: eno (Mvol_1659, D7DR37)
  (2R)-2-phosphoglycerate = phosphoenolpyruvate + H2O [RHEA:10164]

Not placed at a step:
Member: ADP-specific phosphofructokinase (EC 2.7.1.146). Genes: pfkC (Mvol_0050, D7DRF0)
  beta-D-fructose 6-phosphate + ADP = beta-D-fructose 1,6-bisphosphate + AMP + H(+) [RHEA:20105]

Pathway: glycolysis (carbohydrate degradation) in Methanococcus voltae A3.
